Organism: Syntrophus aciditrophicus SB, genome GCF_000013405.1 (Thermodesulfobacteriota); 7 of 9 orthologous groups of one pathway present.

- NadB, Aspartate oxidase (COG0029; EC 1.4.3.16): SYN_RS05825 (WP_011417139.1, 544 aa), SYN_RS10250 (WP_049749974.1, 568 aa)
- NadA, Quinolinate synthase (COG0379; EC 2.5.1.72): SYN_RS04245 (WP_011416808.1, 303 aa), SYN_RS11790 (WP_011418387.1, 303 aa)
- NadC, Nicotinate-nucleotide pyrophosphorylase (COG0157; EC 2.4.2.19): SYN_RS09275 (WP_011417842.1, 283 aa), SYN_RS13620 (WP_202943570.1, 305 aa)
- NadD, Nicotinate mononucleotide adenylyltransferase (COG1057; EC 2.7.7.18): SYN_RS08455 (WP_011417670.1, 216 aa)
- NadE, NAD+ synthase (COG0171; EC 6.3.1.5): SYN_RS09160 (WP_041584931.1, 688 aa)
- NadR, Nicotinamide mononucleotide adenylyltransferase (COG1056; EC 2.7.7.1): SYN_RS00645 (WP_041584558.1, 197 aa)
- PncC, Nicotinamide mononucleotide deamidase (COG1546; EC 3.5.1.42): SYN_RS01670 (WP_011416257.1, 420 aa)
Not found in this genome: PncB (COG1488), NadR3 (COG3172)

Pathway or system: NAD biosynthesis.
